Prostaglandin biosynthesis in Frieseomelitta varia

Class: Lipid metabolism. Proteins placed by automatic annotation (unreviewed entries).

Member: prostaglandin-E synthase (EC 5.3.99.3). Genes: E2986_00877 (A0A833S359)
  prostaglandin H2 = prostaglandin E2 [RHEA:12893]
  prostaglandin H2 = (12S)-hydroxy-(5Z,8E,10E)-heptadecatrienoate + malonaldehyde [RHEA:48644]
